Tryptophan metabolism in unclassified Methanomassiliicoccaceae (metagenomic species pangenome msp_0992)
Subsystem of Gut microbiome atlas model msp_0992, a genome-scale metabolic model of unclassified Methanomassiliicoccaceae (metagenomic species pangenome msp_0992). It holds 3 reactions.
The model file names no subsystems; reactions are grouped by the subsystem or pathway that their identifiers have in BiGG, VMH, KEGG or MetaCyc, so a group may be only a fragment of its pathway.

reaction | equation | compartment | EC | gene rule | PMID
rxn00483: L-Tryptophan:2-oxoglutarate aminotransferase | 2-Oxoglutarate + L-Tryptophan <-> L-Glutamate + Indolepyruvate | cytosol | 2.6.1.27 | - | -
rxn01937: Indole-3-acetaldehyde:NAD+ oxidoreductase | H2O + NAD + Indoleacetaldehyde -> NADH + 2 H+ + Indoleacetate | cytosol | 1.2.1.3 | - | -
rxn03354: 5-Hydroxyindoleacetaldehyde:NAD+ oxidoreductase | H2O + NAD + 5-Hydroxyindoleacetaldehyde -> NADH + 2 H+ + 5-Hydroxyindoleacetate | cytosol | 1.2.1.3 | - | -